# Biosynthesis of various plant secondary metabolites - Mixta calida
KEGG pathway pcd00999
Organism: Mixta calida (Prokaryotes > Bacteria > Enterobacteria > Mixta)
Projected from a reference pathway through KEGG orthologs, so not all of it need apply to this organism.
Class: Metabolism > Biosynthesis of other secondary metabolites

Reactions
  L-Methionine => S-Adenosyl-L-methionine. Orthophosphate + Diphosphate + S-Adenosyl-L-methionine <=> ATP + L-Methionine + H2O (R00177, EC 2.5.1.6). Catalysed by S-adenosylmethionine synthetase: metK (C2E16_17355).
  cis-beta-D-Glucosyl-2-hydroxycinnamate => cis-2-Hydroxycinnamate. cis-beta-D-Glucosyl-2-hydroxycinnamate + H2O <=> cis-2-Hydroxycinnamate + D-Glucose (R04998, EC 3.2.1.21). Catalysed by beta-glucosidase: C2E16_06960.
  3-Dehydroshikimate => 3,5-Dehydroshikimate. 3-Dehydroshikimate + NADP+ <=> 3,5-Dehydroshikimate + NADPH + H+ (R12885, EC 1.1.1.25). Catalysed by shikimate dehydrogenase: C2E16_02325.

Compounds on the reference map, across all species
S-Adenosyl-L-methionine; Acetyl-CoA; Oxaloacetate; L-Aspartate; L-Methionine; Phosphoenolpyruvate; L-Tryptophan; L-Phenylalanine; L-Tyrosine; Malonyl-CoA; Anthranilate; Agmatine; p-Coumaroyl-CoA; Chorismate; Prephenate; Caffeoyl-CoA; Geranylgeranyl diphosphate; Feruloyl-CoA; trans-Cinnamate; trans,trans-Farnesyl diphosphate; Indole; Shikimate; Coniferyl alcohol; Squalene; Bergaptol; Xanthotoxol; (S)-2,3-Epoxysqualene; 1-O-Galloyl-beta-D-glucose; 3-(2-Hydroxyphenyl)propanoate; Gallate; Scopolin; Bergapten; Scopoletin; trans-2-Hydroxycinnamate; Xanthotoxin; Isopimpinellin; Dihydrocoumarin; 3-Dehydroshikimate; 5-Hydroxyxanthotoxin; Indoleglycerol phosphate; p-Coumaroylagmatine; Pentagalloylglucose; DIMBOA-glucoside; trans-beta-D-Glucosyl-2-hydroxycinnamate; Nicotianamine; (+)-Pinoresinol; cis-2-Hydroxycinnamate; cis-beta-D-Glucosyl-2-hydroxycinnamate; Coumarin; Zeaxanthin; Dronabinol; Cannabidiol; Gramine; Hordatine A; Hordatine B; Crocetin; Crocin; beta-Amyrin; Echinocystic acid; Ginsenoside Rg1; Quillaic acid; Angelicin; Esculetin; Fraxetin; Marmesin; Psoralen; Scoparone; Umbelliferone; Deoxypodophyllotoxin; Dihydroanhydropodorhizol; Lariciresinol; Matairesinol; Cannabidiolic acid; Podophyllotoxin; 3-Hydroxyindolin-2-one; Indolin-2-one; 2'-Deoxymugineic acid; 3''-Deamino-3''-oxonicotianamine; Mugineic acid; 3-Epihydroxymugineic acid; 3-Epihydroxy-2'-deoxymugineic acid; HBOA; DIBOA; DIBOA-glucoside; Picrocrocin; Safranal; Oleanolic acid; trans-Crocetin (beta-D-glucosyl) (beta-D-gentibiosyl) ester; TRIBOA-glucoside; Isoscopoletin; Osthenol; Demethylsuberosin; Secoisolariciresinol; Feruloylagmatine; (+)-Columbianetin; Crocetin dialdehyde; (3S)-3-Hydroxycyclocitral; Dammarenediol-II; beta-D-Glucosyl crocetin; Bis(beta-D-glucosyl) crocetin; beta-D-Gentiobiosyl crocetin; Cannabigerolate; 3,5,7-Trioxododecanoyl-CoA; 2,4-Dihydroxy-6-pentylbenzoate; (-)-Lariciresinol; (-)-Pinoresinol; (+)-Secoisolariciresinol; Ginsenoside Rb1; Protopanaxadiol; Protopanaxatriol; Ginsenoside Rd; Ginsenoside Rg3; Ginsenoside F2; Ginsenoside F1; beta-Citraurin; Bursehernin; (-)-5'-Demethylyatein; Pluviatolide; 6-Hydroxyferuloyl-CoA; 3-(Aminomethyl)indole; (1H-Indol-3-yl)-N-methylmethanamine; Delta9-Tetrahydrocannabinolate; Sideretin; 2,4-Dihydroxycinnamoyl-CoA; Ginsenoside C-K; (20S)-Ginsenoside Rh2; Ginsenoside Rh1; Bergamottin; Epoxybergamottin; 6',7'-Dihydroxybergamottin; 3,5-Dehydroshikimate; 5,8-Dihydroxypsoralen; 8-Hydroxybergapten; 6,7,8-Trihydroxycoumarin; Quillaic acid 3-O-beta-D-glucuronide; Quillaic acid 3-O-beta-D-galactosyl-1,2-beta-D-glucuronide; Quillaic acid 3-O-beta-D-xylosyl-1,3-(beta-D-galactosyl-1,2)-beta-D-glucuronide; Quillaic acid 3-O-alpha-L-rhamnosyl-1,3-(beta-D-galactosyl-1,2)-beta-D-glucuronide; Quillaic acid 3-O-beta-D-xylosyl-1,3-(beta-D-galactosyl-1,2)-beta-D-glucuronide-28-O-beta-D-fucoside; Quillaic acid 3-O-alpha-L-rhamnosyl-1,3-(beta-D-galactosyl-1,2)-beta-D-glucuronide-28-O-beta-D-fucoside; Quillaic acid 3-O-beta-D-xylosyl-1,3-(beta-D-galactosyl-1,2)-beta-D-glucuronide-28-O-alpha-L-rhamnosyl-1,2-beta-D-fucoside; Quillaic acid 3-O-alpha-L-rhamnosyl-1,3-(beta-D-galactosyl-1,2)-beta-D-glucuronide-28-O-alpha-L-rhamnosyl-1,2-beta-D-fucoside; Quillaic acid 3-O-beta-D-xylosyl-1,3-(beta-D-galactosyl-1,2)-beta-D-glucuronide-28-O-beta-D-xylosyl-1,4-alpha-L-rhamnosyl-1,2-beta-D-fucoside; Quillaic acid 3-O-alpha-L-rhamnosyl-1,3-(beta-D-galactosyl-1,2)-beta-D-glucuronide-28-O-beta-D-xylosyl-1,4-alpha-L-rhamnosyl-1,2-beta-D-fucoside; Quillaic acid 3-O-beta-D-xylosyl-1,3-(beta-D-galactosyl-1,2)-beta-D-glucuronide-28-O-beta-D-xylosyl-1,3-beta-D-xylosyl-1,4-alpha-L-rhamnosyl-1,2-beta-D-fucoside; Quillaic acid 3-O-alpha-L-rhamnosyl-1,3-(beta-D-galactosyl-1,2)-beta-D-glucuronide-28-O-beta-D-xylosyl-1,3-beta-D-xylosyl-1,4-alpha-L-rhamnosyl-1,2-beta-D-fucoside; Quillaic acid 3-O-beta-D-xylosyl-1,3-(beta-D-galactosyl-1,2)-beta-D-glucuronide-28-O-beta-D-apiosyl-1,3-beta-D-xylosyl-1,4-alpha-L-rhamnosyl-1,2-beta-D-fucoside; Quillaic acid 3-O-alpha-L-rhamnosyl-1,3-(beta-D-galactosyl-1,2)-beta-D-glucuronide-28-O-beta-D-apiosyl-1,3-beta-D-xylosyl-1,4-alpha-L-rhamnosyl-1,2-beta-D-fucoside; Quillaic acid 3-O-beta-D-xylosyl-1,3-(beta-D-galactosyl-1,2)-beta-D-glucuronide 28-O-beta-D-apiosyl-1,3-beta-D-xylosyl-1,4-(beta-D-glucosyl-1,3)-alpha-L-rhamnosyl-1,2-(alpha-L-rhamnosyl-1,3)-4-O-acetyl-beta-D-fucoside

Related pathways
  Glycolysis / Gluconeogenesis; Citrate cycle (TCA cycle); Cysteine and methionine metabolism; Phenylalanine, tyrosine and tryptophan biosynthesis; Terpenoid backbone biosynthesis
